Aminoacyl-tRNA synthetases in Stella humosa ATCC 43930

Genome GCF_006738645.1 (Alphaproteobacteria); 22 of 26 orthologous groups present.

- AlaS, Alanyl-tRNA synthetase (COG0013; EC 6.1.1.7): STVA_RS11755 (WP_123688135.1, 881 aa)
  tRNA(Ala) + L-alanine + ATP = L-alanyl-tRNA(Ala) + AMP + diphosphate
- ArgS, Arginyl-tRNA synthetase (COG0018; EC 6.1.1.19): STVA_RS07520 (WP_123689231.1, 585 aa)
  tRNA(Arg) + L-arginine + ATP = L-arginyl-tRNA(Arg) + AMP + diphosphate
- AspS, Aspartyl-tRNA synthetase (COG0173; EC 6.1.1.12): STVA_RS09540 (WP_123689818.1, 594 aa)
  tRNA(Asp) + L-aspartate + ATP = L-aspartyl-tRNA(Asp) + AMP + diphosphate
- CysS, Cysteinyl-tRNA synthetase (COG0215; EC 6.1.1.16): STVA_RS08755 (WP_123689018.1, 460 aa)
  tRNA(Cys) + L-cysteine + ATP = L-cysteinyl-tRNA(Cys) + AMP + diphosphate
- GatA, Asp-tRNAAsn/Glu-tRNAGln amidotransferase A subunit or related amidase (COG0154; EC 6.3.5.7): STVA_RS00445 (WP_123690055.1, 476 aa), STVA_RS02370 (WP_123694570.1, 470 aa), STVA_RS02380 (WP_123694566.1, 577 aa), STVA_RS02640 (WP_123694470.1, 478 aa), STVA_RS03570 (WP_170216661.1, 459 aa), STVA_RS05250 (WP_170221594.1, 339 aa), STVA_RS05895 (WP_123689516.1, 483 aa), STVA_RS07370 (WP_123689256.1, 465 aa), STVA_RS07400 (WP_170216408.1, 471 aa), STVA_RS09405 (WP_123688903.1, 430 aa), STVA_RS09875 (WP_123687800.1, 464 aa), STVA_RS12010 (WP_170216310.1, 472 aa), STVA_RS12970 (WP_123688352.1, 467 aa), STVA_RS14015 (WP_123688542.1, 485 aa), STVA_RS15315 (WP_123694741.1, 449 aa), STVA_RS15500 (WP_197735644.1, 456 aa), STVA_RS15615 (WP_179955404.1, 496 aa), STVA_RS18320 (WP_123693406.1, 494 aa), STVA_RS18530 (WP_123693332.1, 421 aa), STVA_RS18660 (WP_123693285.1, 464 aa), STVA_RS20255 (WP_123691480.1, 474 aa), STVA_RS23855 (WP_123692765.1, 477 aa), STVA_RS24650 (WP_123691055.1, 477 aa), STVA_RS26015 (WP_123690598.1, 480 aa), STVA_RS27320 (WP_123690163.1, 476 aa)
  L-glutamyl-tRNA(Gln) + L-glutamine + ATP + H2O = L-glutaminyl-tRNA(Gln) + L-glutamate + ADP + phosphate + H(+)
- GatB, Asp-tRNAAsn/Glu-tRNAGln amidotransferase B subunit (COG0064): STVA_RS15610 (WP_123694842.1, 483 aa)
- GatC, Asp-tRNAAsn/Glu-tRNAGln amidotransferase C subunit (COG0721): STVA_RS15620 (WP_123694847.1, 95 aa)
- GlyS, Glycyl-tRNA synthetase beta subunit (COG0751; EC 6.1.1.14): STVA_RS08475 (WP_123689064.1, 695 aa)
  tRNA(Gly) + glycine + ATP = glycyl-tRNA(Gly) + AMP + diphosphate
- GlyQ, Glycyl-tRNA synthetase alpha subunit (COG0752; EC 6.1.1.14): STVA_RS08480 (WP_123689063.1, 306 aa)
  tRNA(Gly) + glycine + ATP = glycyl-tRNA(Gly) + AMP + diphosphate
- HisS, Histidyl-tRNA synthetase (COG0124; EC 6.1.1.21): STVA_RS06670 (WP_123689377.1, 414 aa)
  tRNA(His) + L-histidine + ATP = L-histidyl-tRNA(His) + AMP + diphosphate + H(+)
- IleS, Isoleucyl-tRNA synthetase (COG0060; EC 6.1.1.5): STVA_RS26045 (WP_123690586.1, 954 aa)
  tRNA(Ile) + L-isoleucine + ATP = L-isoleucyl-tRNA(Ile) + AMP + diphosphate
- LeuS, Leucyl-tRNA synthetase (COG0495; EC 6.1.1.4): STVA_RS26415 (WP_123690450.1, 853 aa)
  tRNA(Leu) + L-leucine + ATP = L-leucyl-tRNA(Leu) + AMP + diphosphate
- LysS, Lysyl-tRNA synthetase (class I) (COG1384; EC 6.1.1.6): STVA_RS03415 (WP_123694197.1, 525 aa)
  tRNA(Lys) + L-lysine + ATP = L-lysyl-tRNA(Lys) + AMP + diphosphate
- MetG, Methionyl-tRNA synthetase (COG0143; EC 6.1.1.10): STVA_RS12835 (WP_123688327.1, 512 aa)
  tRNA(Met) + L-methionine + ATP = L-methionyl-tRNA(Met) + AMP + diphosphate
- PheS, Phenylalanyl-tRNA synthetase alpha subunit (COG0016; EC 6.1.1.20): STVA_RS00495 (WP_123690046.1, 358 aa)
  tRNA(Phe) + L-phenylalanine + ATP = L-phenylalanyl-tRNA(Phe) + AMP + diphosphate + H(+)
- PheT, Phenylalanyl-tRNA synthetase beta subunit (COG0072; EC 6.1.1.20): STVA_RS00500 (WP_123690045.1, 800 aa)
  tRNA(Phe) + L-phenylalanine + ATP = L-phenylalanyl-tRNA(Phe) + AMP + diphosphate + H(+)
- ProS, Prolyl-tRNA synthetase (COG0442; EC 6.1.1.15): STVA_RS13260 (WP_123688405.1, 446 aa)
  tRNA(Pro) + L-proline + ATP = L-prolyl-tRNA(Pro) + AMP + diphosphate
- SerS, Seryl-tRNA synthetase (COG0172; EC 6.1.1.11): STVA_RS07570 (WP_123689221.1, 429 aa)
  (1) tRNA(Ser) + L-serine + ATP = L-seryl-tRNA(Ser) + AMP + diphosphate + H(+). (2) tRNA(Sec) + L-serine + ATP = L-seryl-tRNA(Sec) + AMP + diphosphate + H(+)
- TrpS, Tryptophanyl-tRNA synthetase (COG0180; EC 6.1.1.2): STVA_RS26170 (WP_123690545.1, 335 aa)
  tRNA(Trp) + L-tryptophan + ATP = L-tryptophyl-tRNA(Trp) + AMP + diphosphate + H(+)
- TyrS, Tyrosyl-tRNA synthetase (COG0162; EC 6.1.1.1): STVA_RS15535 (WP_123695356.1, 417 aa)
  tRNA(Tyr) + L-tyrosine + ATP = L-tyrosyl-tRNA(Tyr) + AMP + diphosphate + H(+)
- ThrS, Threonyl-tRNA synthetase (COG0441; EC 6.1.1.3): STVA_RS12955 (WP_197735864.1, 394 aa), STVA_RS25925 (WP_123690630.1, 658 aa)
  tRNA(Thr) + L-threonine + ATP = L-threonyl-tRNA(Thr) + AMP + diphosphate + H(+)
- ValS, Valyl-tRNA synthetase (COG0525; EC 6.1.1.9): STVA_RS07480 (WP_123689238.1, 894 aa)
  tRNA(Val) + L-valine + ATP = L-valyl-tRNA(Val) + AMP + diphosphate
Not found in this genome: AsnS (COG0017), GRS1 (COG0423), LysU (COG1190), SepRS (COG2024)
